Asparagine biosynthesis in Frondihabitans PAMC 28766 SR6

Genome GCF_001577365.1 (Actinomycetota); 1 of 2 orthologous groups present.

- AsnB, Asparagine synthetase B (glutamine-hydrolyzing) (COG0367; EC 6.3.5.4): AX769_RS11510 (WP_066279369.1, 594 aa)
  L-aspartate + L-glutamine + ATP + H2O = L-asparagine + L-glutamate + AMP + diphosphate + H(+)
Not found in this genome: AsnA (COG2502)
